# Fatty acid biosynthesis - Salipiger abyssi
KEGG pathway paby00061
Organism: Salipiger abyssi (Prokaryotes > Bacteria > Alphaproteobacteria > Salipiger)
The steps and any description are KEGG's general ones. This genome's genes are matched to them by orthology.
Class: Metabolism > Lipid metabolism

Fatty acid biosynthesis, elongation (module M00083, complete in this genome)
1. Acetyl-[acyl-carrier protein] + Malonyl-[acyl-carrier protein] => Acetoacetyl-[acp]. Acetyl-[acyl-carrier protein] + Malonyl-[acyl-carrier protein] <=> Acetoacetyl-[acp] + CO2 + Acyl-carrier protein (R04355, EC 2.3.1.179, 2.3.1.41). Catalysed by 3-oxoacyl-[acyl-carrier-protein] synthase I: Ga0080574_TMP1331; 3-oxoacyl-[acyl-carrier-protein] synthase II: Ga0080574_TMP4267.
2. Acetoacetyl-[acp] <=> (3R)-3-Hydroxybutanoyl-[acyl-carrier protein]. (3R)-3-Hydroxybutanoyl-[acyl-carrier protein] + NADP+ <=> Acetoacetyl-[acp] + NADPH + H+ (R04533, EC 1.1.1.100). Catalysed by 3-oxoacyl-[acyl-carrier protein] reductase: Ga0080574_TMP172, Ga0080574_TMP1893, Ga0080574_TMP1930, Ga0080574_TMP2930, Ga0080574_TMP3838, Ga0080574_TMP3884, Ga0080574_TMP4223, Ga0080574_TMP5135.
3. (3R)-3-Hydroxybutanoyl-[acyl-carrier protein] <=> But-2-enoyl-[acyl-carrier protein]. (3R)-3-Hydroxybutanoyl-[acyl-carrier protein] <=> But-2-enoyl-[acyl-carrier protein] + H2O (R04428, EC 4.2.1.59). Catalysed by 3-hydroxyacyl-[acyl-carrier protein] dehydratase / trans-2-decenoyl-[acyl-carrier protein] isomerase: Ga0080574_TMP1330; 3-hydroxyacyl-[acyl-carrier-protein] dehydratase: Ga0080574_TMP4312.
4. But-2-enoyl-[acyl-carrier protein] <=> Butyryl-[acp]. Butyryl-[acp] + NAD+ <=> But-2-enoyl-[acyl-carrier protein] + NADH + H+ (R04429, EC 1.3.1.9). Catalysed by enoyl-[acyl-carrier protein] reductase I: Ga0080574_TMP1332, Ga0080574_TMP3546, Ga0080574_TMP4326. Alternatively: Butyryl-[acp] + NADP+ <=> But-2-enoyl-[acyl-carrier protein] + NADPH + H+ (R04430, EC 1.3.1.10). Catalysed by enoyl-[acyl-carrier protein] reductase I: Ga0080574_TMP1332, Ga0080574_TMP3546, Ga0080574_TMP4326.
5. Butyryl-[acp] + Malonyl-[acyl-carrier protein] => 3-Oxohexanoyl-[acp]. Butyryl-[acp] + Malonyl-[acyl-carrier protein] <=> 3-Oxohexanoyl-[acp] + CO2 + Acyl-carrier protein (R04952, EC 2.3.1.179, 2.3.1.41). Catalysed by 3-oxoacyl-[acyl-carrier-protein] synthase I: Ga0080574_TMP1331; 3-oxoacyl-[acyl-carrier-protein] synthase II: Ga0080574_TMP4267.
6. 3-Oxohexanoyl-[acp] <=> (3R)-3-Hydroxyhexanoyl-[acyl-carrier protein]. (3R)-3-Hydroxyhexanoyl-[acyl-carrier protein] + NADP+ <=> 3-Oxohexanoyl-[acp] + NADPH + H+ (R04953, EC 1.1.1.100). Catalysed by 3-oxoacyl-[acyl-carrier protein] reductase: Ga0080574_TMP172, Ga0080574_TMP1893, Ga0080574_TMP1930, Ga0080574_TMP2930, Ga0080574_TMP3838, Ga0080574_TMP3884, Ga0080574_TMP4223, Ga0080574_TMP5135.
7. (3R)-3-Hydroxyhexanoyl-[acyl-carrier protein] <=> trans-Hex-2-enoyl-[acp]. (3R)-3-Hydroxyhexanoyl-[acyl-carrier protein] <=> trans-Hex-2-enoyl-[acp] + H2O (R04954, EC 4.2.1.59). Catalysed by 3-hydroxyacyl-[acyl-carrier protein] dehydratase / trans-2-decenoyl-[acyl-carrier protein] isomerase: Ga0080574_TMP1330; 3-hydroxyacyl-[acyl-carrier-protein] dehydratase: Ga0080574_TMP4312.
8. trans-Hex-2-enoyl-[acp] <=> Hexanoyl-[acp]. Hexanoyl-[acp] + NAD+ <=> trans-Hex-2-enoyl-[acp] + NADH + H+ (R04955, EC 1.3.1.9). Catalysed by enoyl-[acyl-carrier protein] reductase I: Ga0080574_TMP1332, Ga0080574_TMP3546, Ga0080574_TMP4326. Alternatively: Hexanoyl-[acp] + NADP+ <=> trans-Hex-2-enoyl-[acp] + NADPH + H+ (R04956, EC 1.3.1.10). Catalysed by enoyl-[acyl-carrier protein] reductase I: Ga0080574_TMP1332, Ga0080574_TMP3546, Ga0080574_TMP4326.
9. Hexanoyl-[acp] + Malonyl-[acyl-carrier protein] => 3-Oxooctanoyl-[acp]. Hexanoyl-[acp] + Malonyl-[acyl-carrier protein] <=> 3-Oxooctanoyl-[acp] + CO2 + Acyl-carrier protein (R04957, EC 2.3.1.179, 2.3.1.41). Catalysed by 3-oxoacyl-[acyl-carrier-protein] synthase I: Ga0080574_TMP1331; 3-oxoacyl-[acyl-carrier-protein] synthase II: Ga0080574_TMP4267.
10. 3-Oxooctanoyl-[acp] <=> (3R)-3-Hydroxyoctanoyl-[acyl-carrier protein]. (3R)-3-Hydroxyoctanoyl-[acyl-carrier protein] + NADP+ <=> 3-Oxooctanoyl-[acp] + NADPH + H+ (R04536, EC 1.1.1.100). Catalysed by 3-oxoacyl-[acyl-carrier protein] reductase: Ga0080574_TMP172, Ga0080574_TMP1893, Ga0080574_TMP1930, Ga0080574_TMP2930, Ga0080574_TMP3838, Ga0080574_TMP3884, Ga0080574_TMP4223, Ga0080574_TMP5135.
11. (3R)-3-Hydroxyoctanoyl-[acyl-carrier protein] <=> trans-Oct-2-enoyl-[acp]. (3R)-3-Hydroxyoctanoyl-[acyl-carrier protein] <=> trans-Oct-2-enoyl-[acp] + H2O (R04537, EC 4.2.1.59). Catalysed by 3-hydroxyacyl-[acyl-carrier protein] dehydratase / trans-2-decenoyl-[acyl-carrier protein] isomerase: Ga0080574_TMP1330; 3-hydroxyacyl-[acyl-carrier-protein] dehydratase: Ga0080574_TMP4312.
12. trans-Oct-2-enoyl-[acp] <=> Octanoyl-[acp]. Octanoyl-[acp] + NAD+ <=> trans-Oct-2-enoyl-[acp] + NADH + H+ (R04958, EC 1.3.1.9). Catalysed by enoyl-[acyl-carrier protein] reductase I: Ga0080574_TMP1332, Ga0080574_TMP3546, Ga0080574_TMP4326. Alternatively: Octanoyl-[acp] + NADP+ <=> trans-Oct-2-enoyl-[acp] + NADPH + H+ (R04959, EC 1.3.1.10). Catalysed by enoyl-[acyl-carrier protein] reductase I: Ga0080574_TMP1332, Ga0080574_TMP3546, Ga0080574_TMP4326.
13. Octanoyl-[acp] + Malonyl-[acyl-carrier protein] => 3-Oxodecanoyl-[acp]. Octanoyl-[acp] + Malonyl-[acyl-carrier protein] <=> 3-Oxodecanoyl-[acp] + CO2 + Acyl-carrier protein (R04960, EC 2.3.1.179, 2.3.1.41). Catalysed by 3-oxoacyl-[acyl-carrier-protein] synthase I: Ga0080574_TMP1331; 3-oxoacyl-[acyl-carrier-protein] synthase II: Ga0080574_TMP4267.
14. 3-Oxodecanoyl-[acp] <=> (3R)-3-Hydroxydecanoyl-[acyl-carrier protein]. (3R)-3-Hydroxydecanoyl-[acyl-carrier protein] + NADP+ <=> 3-Oxodecanoyl-[acp] + NADPH (R04534, EC 1.1.1.100). Catalysed by 3-oxoacyl-[acyl-carrier protein] reductase: Ga0080574_TMP172, Ga0080574_TMP1893, Ga0080574_TMP1930, Ga0080574_TMP2930, Ga0080574_TMP3838, Ga0080574_TMP3884, Ga0080574_TMP4223, Ga0080574_TMP5135.
15. (3R)-3-Hydroxydecanoyl-[acyl-carrier protein] <=> trans-Dec-2-enoyl-[acp]. (3R)-3-Hydroxydecanoyl-[acyl-carrier protein] <=> trans-Dec-2-enoyl-[acp] + H2O (R04535, EC 4.2.1.59). Catalysed by 3-hydroxyacyl-[acyl-carrier protein] dehydratase / trans-2-decenoyl-[acyl-carrier protein] isomerase: Ga0080574_TMP1330; 3-hydroxyacyl-[acyl-carrier-protein] dehydratase: Ga0080574_TMP4312.
16. trans-Dec-2-enoyl-[acp] <=> Decanoyl-[acp]. Decanoyl-[acp] + NAD+ <=> trans-Dec-2-enoyl-[acp] + NADH + H+ (R04961, EC 1.3.1.9). Catalysed by enoyl-[acyl-carrier protein] reductase I: Ga0080574_TMP1332, Ga0080574_TMP3546, Ga0080574_TMP4326. Alternatively: Decanoyl-[acp] + NADP+ <=> trans-Dec-2-enoyl-[acp] + NADPH + H+ (R04962, EC 1.3.1.10). Catalysed by enoyl-[acyl-carrier protein] reductase I: Ga0080574_TMP1332, Ga0080574_TMP3546, Ga0080574_TMP4326.
17. Decanoyl-[acp] + Malonyl-[acyl-carrier protein] => 3-Oxododecanoyl-[acp]. Decanoyl-[acp] + Malonyl-[acyl-carrier protein] <=> 3-Oxododecanoyl-[acp] + CO2 + Acyl-carrier protein (R04963, EC 2.3.1.179, 2.3.1.41). Catalysed by 3-oxoacyl-[acyl-carrier-protein] synthase I: Ga0080574_TMP1331; 3-oxoacyl-[acyl-carrier-protein] synthase II: Ga0080574_TMP4267.
18. 3-Oxododecanoyl-[acp] <=> (3R)-3-Hydroxydodecanoyl-[acyl-carrier protein]. (3R)-3-Hydroxydodecanoyl-[acyl-carrier protein] + NADP+ <=> 3-Oxododecanoyl-[acp] + NADPH + H+ (R04964, EC 1.1.1.100). Catalysed by 3-oxoacyl-[acyl-carrier protein] reductase: Ga0080574_TMP172, Ga0080574_TMP1893, Ga0080574_TMP1930, Ga0080574_TMP2930, Ga0080574_TMP3838, Ga0080574_TMP3884, Ga0080574_TMP4223, Ga0080574_TMP5135.
19. (3R)-3-Hydroxydodecanoyl-[acyl-carrier protein] <=> trans-Dodec-2-enoyl-[acp]. (3R)-3-Hydroxydodecanoyl-[acyl-carrier protein] <=> trans-Dodec-2-enoyl-[acp] + H2O (R04965, EC 4.2.1.59). Catalysed by 3-hydroxyacyl-[acyl-carrier protein] dehydratase / trans-2-decenoyl-[acyl-carrier protein] isomerase: Ga0080574_TMP1330; 3-hydroxyacyl-[acyl-carrier-protein] dehydratase: Ga0080574_TMP4312.
20. trans-Dodec-2-enoyl-[acp] <=> Dodecanoyl-[acyl-carrier protein]. Dodecanoyl-[acyl-carrier protein] + NAD+ <=> trans-Dodec-2-enoyl-[acp] + NADH + H+ (R04724, EC 1.3.1.9). Catalysed by enoyl-[acyl-carrier protein] reductase I: Ga0080574_TMP1332, Ga0080574_TMP3546, Ga0080574_TMP4326. Alternatively: Dodecanoyl-[acyl-carrier protein] + NADP+ <=> trans-Dodec-2-enoyl-[acp] + NADPH + H+ (R04725, EC 1.3.1.10). Catalysed by enoyl-[acyl-carrier protein] reductase I: Ga0080574_TMP1332, Ga0080574_TMP3546, Ga0080574_TMP4326.
21. Dodecanoyl-[acyl-carrier protein] + Malonyl-[acyl-carrier protein] => 3-Oxotetradecanoyl-[acp]. Dodecanoyl-[acyl-carrier protein] + Malonyl-[acyl-carrier protein] <=> 3-Oxotetradecanoyl-[acp] + CO2 + Acyl-carrier protein (R04726, EC 2.3.1.179, 2.3.1.41). Catalysed by 3-oxoacyl-[acyl-carrier-protein] synthase I: Ga0080574_TMP1331; 3-oxoacyl-[acyl-carrier-protein] synthase II: Ga0080574_TMP4267.
22. 3-Oxotetradecanoyl-[acp] <=> (3R)-3-Hydroxytetradecanoyl-[acyl-carrier protein]. (3R)-3-Hydroxytetradecanoyl-[acyl-carrier protein] + NADP+ <=> 3-Oxotetradecanoyl-[acp] + NADPH + H+ (R04566, EC 1.1.1.100). Catalysed by 3-oxoacyl-[acyl-carrier protein] reductase: Ga0080574_TMP172, Ga0080574_TMP1893, Ga0080574_TMP1930, Ga0080574_TMP2930, Ga0080574_TMP3838, Ga0080574_TMP3884, Ga0080574_TMP4223, Ga0080574_TMP5135.
23. (3R)-3-Hydroxytetradecanoyl-[acyl-carrier protein] <=> trans-Tetradec-2-enoyl-[acp]. (3R)-3-Hydroxytetradecanoyl-[acyl-carrier protein] <=> trans-Tetradec-2-enoyl-[acp] + H2O (R04568, EC 4.2.1.59). Catalysed by 3-hydroxyacyl-[acyl-carrier protein] dehydratase / trans-2-decenoyl-[acyl-carrier protein] isomerase: Ga0080574_TMP1330; 3-hydroxyacyl-[acyl-carrier-protein] dehydratase: Ga0080574_TMP4312.
24. trans-Tetradec-2-enoyl-[acp] <=> Tetradecanoyl-[acp]. Tetradecanoyl-[acp] + NAD+ <=> trans-Tetradec-2-enoyl-[acp] + NADH + H+ (R04966, EC 1.3.1.9). Catalysed by enoyl-[acyl-carrier protein] reductase I: Ga0080574_TMP1332, Ga0080574_TMP3546, Ga0080574_TMP4326. Alternatively: Tetradecanoyl-[acp] + NADP+ <=> trans-Tetradec-2-enoyl-[acp] + NADPH + H+ (R04967, EC 1.3.1.10). Catalysed by enoyl-[acyl-carrier protein] reductase I: Ga0080574_TMP1332, Ga0080574_TMP3546, Ga0080574_TMP4326.
25. Tetradecanoyl-[acp] + Malonyl-[acyl-carrier protein] => 3-Oxohexadecanoyl-[acp]. Tetradecanoyl-[acp] + Malonyl-[acyl-carrier protein] <=> 3-Oxohexadecanoyl-[acp] + CO2 + Acyl-carrier protein (R04968, EC 2.3.1.179, 2.3.1.41). Catalysed by 3-oxoacyl-[acyl-carrier-protein] synthase I: Ga0080574_TMP1331; 3-oxoacyl-[acyl-carrier-protein] synthase II: Ga0080574_TMP4267.
26. 3-Oxohexadecanoyl-[acp] <=> (3R)-3-Hydroxypalmitoyl-[acyl-carrier protein]. (3R)-3-Hydroxypalmitoyl-[acyl-carrier protein] + NADP+ <=> 3-Oxohexadecanoyl-[acp] + NADPH + H+ (R04543, EC 1.1.1.100). Catalysed by 3-oxoacyl-[acyl-carrier protein] reductase: Ga0080574_TMP172, Ga0080574_TMP1893, Ga0080574_TMP1930, Ga0080574_TMP2930, Ga0080574_TMP3838, Ga0080574_TMP3884, Ga0080574_TMP4223, Ga0080574_TMP5135.
27. (3R)-3-Hydroxypalmitoyl-[acyl-carrier protein] <=> trans-Hexadec-2-enoyl-[acp]. (3R)-3-Hydroxypalmitoyl-[acyl-carrier protein] <=> trans-Hexadec-2-enoyl-[acp] + H2O (R04544, EC 4.2.1.59). Catalysed by 3-hydroxyacyl-[acyl-carrier protein] dehydratase / trans-2-decenoyl-[acyl-carrier protein] isomerase: Ga0080574_TMP1330; 3-hydroxyacyl-[acyl-carrier-protein] dehydratase: Ga0080574_TMP4312.
28. trans-Hexadec-2-enoyl-[acp] <=> Hexadecanoyl-[acp]. Hexadecanoyl-[acp] + NAD+ <=> trans-Hexadec-2-enoyl-[acp] + NADH + H+ (R04969, EC 1.3.1.9). Catalysed by enoyl-[acyl-carrier protein] reductase I: Ga0080574_TMP1332, Ga0080574_TMP3546, Ga0080574_TMP4326. Alternatively: Hexadecanoyl-[acp] + NADP+ <=> trans-Hexadec-2-enoyl-[acp] + NADPH + H+ (R04970, EC 1.3.1.10). Catalysed by enoyl-[acyl-carrier protein] reductase I: Ga0080574_TMP1332, Ga0080574_TMP3546, Ga0080574_TMP4326.

Fatty acid biosynthesis, initiation (module M00082, complete in this genome)
1. Acetyl-CoA <=> Malonyl-CoA. ATP + Acetyl-CoA + HCO3- <=> ADP + Orthophosphate + Malonyl-CoA (R00742, EC 6.4.1.2). Catalysed by acetyl-CoA carboxylase, biotin carboxylase subunit: biotin carboxylase (Ga0080574_TMP956); acetyl-CoA carboxylase carboxyl transferase subunit alpha: Ga0080574_TMP2634; acetyl-CoA carboxylase carboxyl transferase subunit beta: Ga0080574_TMP2037; acetyl-CoA carboxylase biotin carboxyl carrier protein: Ga0080574_TMP955.
2. Malonyl-CoA => Malonyl-[acyl-carrier protein]. Malonyl-CoA + Acyl-carrier protein <=> CoA + Malonyl-[acyl-carrier protein] (R01626, EC 2.3.1.39). Catalysed by [acyl-carrier-protein] S-malonyltransferase: Ga0080574_TMP4222.
3. From the substrate of step 1: Acetyl-CoA => Acetyl-[acyl-carrier protein]. Reaction R01624. No gene is listed for this step.
4. Acetyl-[acyl-carrier protein] + Malonyl-[acyl-carrier protein] => Acetoacetyl-[acp]. Reaction R04355 (Ga0080574_TMP1331, Ga0080574_TMP4267), as in step 1 of module M00083.
  Alternative to steps 3-4: Acetyl-CoA + Malonyl-[acyl-carrier protein] => Acetoacetyl-[acp]. Acetyl-CoA + Malonyl-[acyl-carrier protein] <=> Acetoacetyl-[acp] + CoA + CO2 (R10707, EC 2.3.1.180). Catalysed by 3-oxoacyl-[acyl-carrier-protein] synthase III: Ga0080574_TMP4150.

Further reactions
  Hexadecanoic acid => Palmitoyl-CoA. ATP + Hexadecanoic acid + CoA <=> AMP + Palmitoyl-CoA + Diphosphate (R01280, EC 6.2.1.3). Catalysed by long-chain-fatty-acid---CoA ligase: Ga0080574_TMP1770.
  Acyl-[acyl-carrier protein] + Malonyl-[acyl-carrier protein] => 3-Oxoacyl-[acyl-carrier protein]. Acyl-[acyl-carrier protein] + Malonyl-[acyl-carrier protein] <=> 3-Oxoacyl-[acyl-carrier protein] + CO2 + Acyl-carrier protein (R02768, EC 2.3.1.179, 2.3.1.41). Catalysed by 3-oxoacyl-[acyl-carrier-protein] synthase I: Ga0080574_TMP1331; 3-oxoacyl-[acyl-carrier-protein] synthase II: Ga0080574_TMP4267.
  3-Oxoacyl-[acyl-carrier protein] <=> (3R)-3-Hydroxyacyl-[acyl-carrier protein]. (3R)-3-Hydroxyacyl-[acyl-carrier protein] + NADP+ <=> 3-Oxoacyl-[acyl-carrier protein] + NADPH + H+ (R02767, EC 1.1.1.100). Catalysed by 3-oxoacyl-[acyl-carrier protein] reductase: Ga0080574_TMP172, Ga0080574_TMP1893, Ga0080574_TMP1930, Ga0080574_TMP2930, Ga0080574_TMP3838, Ga0080574_TMP3884, Ga0080574_TMP4223, Ga0080574_TMP5135.
  (3R)-3-Hydroxyacyl-[acyl-carrier protein] <=> trans-2,3-Dehydroacyl-[acyl-carrier protein]. (3R)-3-Hydroxyacyl-[acyl-carrier protein] <=> trans-2,3-Dehydroacyl-[acyl-carrier protein] + H2O (R10208, EC 4.2.1.59). Catalysed by 3-hydroxyacyl-[acyl-carrier protein] dehydratase / trans-2-decenoyl-[acyl-carrier protein] isomerase: Ga0080574_TMP1330; 3-hydroxyacyl-[acyl-carrier-protein] dehydratase: Ga0080574_TMP4312.
  trans-2,3-Dehydroacyl-[acyl-carrier protein] <=> Acyl-[acyl-carrier protein]. Acyl-[acyl-carrier protein] + NAD+ <=> trans-2,3-Dehydroacyl-[acyl-carrier protein] + NADH + H+ (R01403, EC 1.3.1.9). Catalysed by enoyl-[acyl-carrier protein] reductase I: Ga0080574_TMP1332, Ga0080574_TMP3546, Ga0080574_TMP4326.
  trans-2,3-Dehydroacyl-[acyl-carrier protein] <=> Acyl-[acyl-carrier protein]. Acyl-[acyl-carrier protein] + NADP+ <=> trans-2,3-Dehydroacyl-[acyl-carrier protein] + NADPH + H+ (R01404, EC 1.3.1.10). Catalysed by enoyl-[acyl-carrier protein] reductase I: Ga0080574_TMP1332, Ga0080574_TMP3546, Ga0080574_TMP4326.
  Hexadecanoyl-[acp] + Malonyl-[acyl-carrier protein] => 3-Oxostearoyl-[acp]. Hexadecanoyl-[acp] + Malonyl-[acyl-carrier protein] <=> 3-Oxostearoyl-[acp] + Acyl-carrier protein + CO2 (R07762, EC 2.3.1.179, 2.3.1.41). Catalysed by 3-oxoacyl-[acyl-carrier-protein] synthase I: Ga0080574_TMP1331; 3-oxoacyl-[acyl-carrier-protein] synthase II: Ga0080574_TMP4267.
  3-Oxostearoyl-[acp] <=> (3R)-3-Hydroxyoctadecanoyl-[acyl-carrier protein]. 3-Oxostearoyl-[acp] + NADPH + H+ <=> (3R)-3-Hydroxyoctadecanoyl-[acyl-carrier protein] + NADP+ (R07763, EC 1.1.1.100). Catalysed by 3-oxoacyl-[acyl-carrier protein] reductase: Ga0080574_TMP172, Ga0080574_TMP1893, Ga0080574_TMP1930, Ga0080574_TMP2930, Ga0080574_TMP3838, Ga0080574_TMP3884, Ga0080574_TMP4223, Ga0080574_TMP5135.
  (3R)-3-Hydroxyoctadecanoyl-[acyl-carrier protein] <=> (2E)-Octadecenoyl-[acp]. (3R)-3-Hydroxyoctadecanoyl-[acyl-carrier protein] <=> (2E)-Octadecenoyl-[acp] + H2O (R07764, EC 2.3.1.-, 4.2.1.-). Catalysed by 3-hydroxyacyl-[acyl-carrier-protein] dehydratase: Ga0080574_TMP4312.
  (2E)-Octadecenoyl-[acp] <=> Octadecanoyl-[acyl-carrier protein]. (2E)-Octadecenoyl-[acp] + NADH + H+ <=> Octadecanoyl-[acyl-carrier protein] + NAD+ (R07765, EC 1.3.1.9). Catalysed by enoyl-[acyl-carrier protein] reductase I: Ga0080574_TMP1332, Ga0080574_TMP3546, Ga0080574_TMP4326.
  trans-Dec-2-enoyl-[acp] <=> cis-Dec-3-enoyl-[acp] (R07639, EC 5.3.3.14). Catalysed by 3-hydroxyacyl-[acyl-carrier protein] dehydratase / trans-2-decenoyl-[acyl-carrier protein] isomerase: Ga0080574_TMP1330.
  Long-chain fatty acid => Long-chain acyl-CoA. ATP + Long-chain fatty acid + CoA <=> AMP + Diphosphate + Long-chain acyl-CoA (R00390, EC 6.2.1.3). Catalysed by long-chain-fatty-acid---CoA ligase: Ga0080574_TMP1770.

Other genes on the map
  Ga0080574_TMP4224: acyl carrier protein [K02078]
  Ga0080574_TMP4470: acyl carrier protein [K02078]

Compounds on the reference map, across all species
Acetyl-CoA; Malonyl-CoA; Palmitoyl-CoA; Acyl-[acyl-carrier protein]; Acyl-carrier protein; Hexadecanoic acid; Malonate; Long-chain fatty acid; 3-Oxoacyl-[acyl-carrier protein]; trans-2,3-Dehydroacyl-[acyl-carrier protein]; (9Z)-Octadecenoic acid; Oleoyl-[acyl-carrier protein]; Malonyl-[acyl-carrier protein]; (3R)-3-Hydroxyacyl-[acyl-carrier protein]; Octadecanoic acid; Decanoic acid; Dodecanoic acid; Long-chain acyl-CoA; Acetyl-[acyl-carrier protein]; Octadecanoyl-[acyl-carrier protein]; cis-Dec-3-enoyl-[acp]; But-2-enoyl-[acyl-carrier protein]; (3R)-3-Hydroxybutanoyl-[acyl-carrier protein]; (3R)-3-Hydroxydecanoyl-[acyl-carrier protein]; (3R)-3-Hydroxyoctanoyl-[acyl-carrier protein]; (3R)-3-Hydroxypalmitoyl-[acyl-carrier protein]; (3R)-3-Hydroxytetradecanoyl-[acyl-carrier protein]; Dodecanoyl-[acyl-carrier protein]; Acetoacetyl-[acp]; Butyryl-[acp]; 3-Oxohexanoyl-[acp]; (3R)-3-Hydroxyhexanoyl-[acyl-carrier protein]; trans-Hex-2-enoyl-[acp]; Hexanoyl-[acp]; 3-Oxooctanoyl-[acp]; trans-Oct-2-enoyl-[acp]; Octanoyl-[acp]; 3-Oxodecanoyl-[acp]; trans-Dec-2-enoyl-[acp]; Decanoyl-[acp]; 3-Oxododecanoyl-[acp]; (3R)-3-Hydroxydodecanoyl-[acyl-carrier protein]; trans-Dodec-2-enoyl-[acp]; 3-Oxotetradecanoyl-[acp]; trans-Tetradec-2-enoyl-[acp]; Tetradecanoyl-[acp]; 3-Oxohexadecanoyl-[acp]; trans-Hexadec-2-enoyl-[acp]; Hexadecanoyl-[acp]; Octanoic acid; Tetradecanoic acid; (9Z)-Hexadecenoic acid; 3-Oxostearoyl-[acp]; (3R)-3-Hydroxyoctadecanoyl-[acyl-carrier protein]; (2E)-Octadecenoyl-[acp]; Hexadecenoyl-[acyl-carrier protein]; Long-chain acyl-[acyl-carrier protein]; n-7 Unsaturated acyl-[acyl-carrier protein]

Modules complete in this genome
  beta-Oxidation, acyl-CoA synthesis (M00086)
  Fatty acid biosynthesis, initiation (M00082)
  Fatty acid biosynthesis, elongation (M00083)

Related pathways
  Citrate cycle (TCA cycle); Fatty acid degradation; beta-Alanine metabolism; Glycerolipid metabolism; Glycerophospholipid metabolism; Pyruvate metabolism; Lipoic acid metabolism
